Coenzyme A biosynthesis in Natrialba aegyptia DSM 13077

Class: Cofactor biosynthesis. Proteins placed by automatic annotation (unreviewed entries).

Sub-pathway: CoA from (R)-pantothenate
Step 3 of 5: phosphopantothenoylcysteine decarboxylase (EC 4.1.1.36); phosphopantothenate--cysteine ligase (CTP) (EC 6.3.2.5). Genes: coaBC (C480_04266, M0BC48)
  N-[(R)-4-phosphopantothenoyl]-L-cysteine + H(+) = (R)-4'-phosphopantetheine + CO2 [RHEA:16793]
  (R)-4'-phosphopantothenate + L-cysteine + CTP = N-[(R)-4-phosphopantothenoyl]-L-cysteine + CMP + diphosphate + H(+) [RHEA:19397]
Step 4 of 5: pantetheine-phosphate adenylyltransferase (EC 2.7.7.3). Genes: coaD (C480_14390, M0AY17)
  (R)-4'-phosphopantetheine + ATP + H(+) = 3'-dephospho-CoA + diphosphate [RHEA:19801]

Not placed at a step:
Member: 3-methyl-2-oxobutanoate hydroxymethyltransferase (EC 2.1.2.11). Genes: panB (C480_15790, M0B2C9)
  (6R)-5,10-methylene-5,6,7,8-tetrahydrofolate + 3-methyl-2-oxobutanoate + H2O = 2-dehydropantoate + (6S)-5,6,7,8-tetrahydrofolate [RHEA:11824]
Member: 2-dehydropantoate 2-reductase (EC 1.1.1.169). Genes: C480_09120 (M0BAC1)
  (R)-pantoate + NADP(+) = 2-dehydropantoate + NADPH + H(+) [RHEA:16233]
  (R)-pantoate + NAD(+) = 2-dehydropantoate + NADH + H(+) [RHEA:61292]
Member: aspartate 1-decarboxylase (EC 4.1.1.11). Genes: mfnA (C480_05161, M0BAU2)
  L-aspartate + H(+) = beta-alanine + CO2 [RHEA:19497]
Member: 4-phosphopantoate--beta-alanine ligase (EC 6.3.2.36). Genes: C480_12501 (M0B266)
  (R)-4-phosphopantoate + beta-alanine + ATP = (R)-4'-phosphopantothenate + AMP + diphosphate + H(+) [RHEA:27930]
Member: pantoate kinase (EC 2.7.1.169). Genes: C480_12491 (M0B088)
  (R)-pantoate + ATP = (R)-4-phosphopantoate + ADP + H(+) [RHEA:28246]
Member: GTP-dependent dephospho-CoA kinase (EC 2.7.1.237). Genes: C480_10714 (M0B4B1)
  3'-dephospho-CoA + GTP = GDP + CoA + H(+) [RHEA:61156]
